Glycolysis / Gluconeogenesis - Enterococcus lactis
KEGG pathway elac00010
Organism: Enterococcus lactis (Prokaryotes > Bacteria > Bacilli > Enterococcus)
Genes are placed on KEGG's reference pathway by orthology. The organism may not use every step.
Class: Metabolism > Carbohydrate metabolism

[Glycolysis (Embden-Meyerhof pathway), glucose => pyruvate (module M00001, complete in this genome)]
1. alpha-D-Glucose => alpha-D-Glucose 6-phosphate. ATP + alpha-D-Glucose <=> ADP + alpha-D-Glucose 6-phosphate (R01786, EC 2.7.1.2). Catalysed by glucokinase: I4Q40_05070.
2. alpha-D-Glucose 6-phosphate <=> D-Fructose 6-phosphate (R13199, EC 5.3.1.9). Catalysed by glucose-6-phosphate isomerase: I4Q40_04880.
3. D-Fructose 6-phosphate => D-Fructose 1,6-bisphosphate. ATP + D-Fructose 6-phosphate <=> ADP + D-Fructose 1,6-bisphosphate (R00756, EC 2.7.1.11). Catalysed by 6-phosphofructokinase 1: pfkA (I4Q40_08850).
4. D-Fructose 1,6-bisphosphate <=> Glycerone phosphate + D-Glyceraldehyde 3-phosphate (R01068, EC 4.1.2.13). Catalysed by fructose-bisphosphate aldolase, class II: I4Q40_10210, I4Q40_01895.
5. Glycerone phosphate <=> D-Glyceraldehyde 3-phosphate. D-Glyceraldehyde 3-phosphate <=> Glycerone phosphate (R01015, EC 5.3.1.1). Catalysed by triosephosphate isomerase (TIM): I4Q40_03895.
6. D-Glyceraldehyde 3-phosphate <=> 3-Phospho-D-glyceroyl phosphate. D-Glyceraldehyde 3-phosphate + Orthophosphate + NAD+ <=> 3-Phospho-D-glyceroyl phosphate + NADH + H+ (R01061, EC 1.2.1.12). Catalysed by glyceraldehyde 3-phosphate dehydrogenase (phosphorylating): gap (I4Q40_06440), gap (I4Q40_03885).
7. 3-Phospho-D-glyceroyl phosphate <=> 3-Phospho-D-glycerate. ATP + 3-Phospho-D-glycerate <=> ADP + 3-Phospho-D-glyceroyl phosphate (R01512, EC 2.7.2.3). Catalysed by phosphoglycerate kinase: I4Q40_03890.
8. 3-Phospho-D-glycerate <=> 2-Phospho-D-glycerate. 2-Phospho-D-glycerate <=> 3-Phospho-D-glycerate (R01518, EC 5.4.2.11). Catalysed by 2,3-bisphosphoglycerate-dependent phosphoglycerate mutase: I4Q40_05740, gpmA (I4Q40_00285).
9. 2-Phospho-D-glycerate <=> Phosphoenolpyruvate. 2-Phospho-D-glycerate <=> Phosphoenolpyruvate + H2O (R00658, EC 4.2.1.11). Catalysed by enolase 1/2/3: eno (I4Q40_03900).
10. Phosphoenolpyruvate => Pyruvate. ATP + Pyruvate <=> ADP + Phosphoenolpyruvate (R00200, EC 2.7.1.40). Catalysed by pyruvate kinase: pyk (I4Q40_08845).

[Gluconeogenesis, oxaloacetate => fructose-6P (module M00003, complete in this genome)]
1. Oxaloacetate => Phosphoenolpyruvate. ATP + Oxaloacetate <=> ADP + Phosphoenolpyruvate + CO2 (R00341, EC 4.1.1.49). Catalysed by phosphoenolpyruvate carboxykinase (ATP): I4Q40_02605.
2. Phosphoenolpyruvate <=> 2-Phospho-D-glycerate. Reaction R00658 (eno), as in step 9 of module M00001.
3. 2-Phospho-D-glycerate <=> 3-Phospho-D-glycerate. Reaction R01518 (I4Q40_05740, gpmA), as in step 8 of module M00001.
4. 3-Phospho-D-glycerate <=> 3-Phospho-D-glyceroyl phosphate. Reaction R01512 (I4Q40_03890), as in step 7 of module M00001.
5. 3-Phospho-D-glyceroyl phosphate <=> D-Glyceraldehyde 3-phosphate. Reaction R01061 (gap), as in step 6 of module M00001.
6. D-Glyceraldehyde 3-phosphate <=> Glycerone phosphate. Reaction R01015 (I4Q40_03895), as in step 5 of module M00001.
7. Glycerone phosphate + D-Glyceraldehyde 3-phosphate <=> D-Fructose 1,6-bisphosphate. Reaction R01068 (I4Q40_10210, I4Q40_01895), as in step 4 of module M00001.
8. D-Fructose 1,6-bisphosphate => D-Fructose 6-phosphate. D-Fructose 1,6-bisphosphate + H2O <=> D-Fructose 6-phosphate + Orthophosphate (R00762, EC 3.1.3.11). Catalysed by fructose-1,6-bisphosphatase III: I4Q40_03745.

[Pyruvate oxidation, pyruvate => acetyl-CoA (module M00307, complete in this genome)]
1. Pyruvate + Thiamin diphosphate => 2-(alpha-Hydroxyethyl)thiamine diphosphate. Pyruvate + Thiamin diphosphate <=> 2-(alpha-Hydroxyethyl)thiamine diphosphate + CO2 (R00014, EC 1.2.4.1). Catalysed by pyruvate dehydrogenase E1 component subunit alpha: pdhA (I4Q40_07750); pyruvate dehydrogenase E1 component subunit beta: I4Q40_07745.
2. 2-(alpha-Hydroxyethyl)thiamine diphosphate + Enzyme N6-(lipoyl)lysine <=> [Dihydrolipoyllysine-residue acetyltransferase] S-acetyldihydrolipoyllysine + Thiamin diphosphate (R03270, EC 1.2.4.1). Catalysed by pyruvate dehydrogenase E1 component subunit alpha: pdhA; pyruvate dehydrogenase E1 component subunit beta: I4Q40_07745.
3. [Dihydrolipoyllysine-residue acetyltransferase] S-acetyldihydrolipoyllysine <=> Acetyl-CoA + Enzyme N6-(dihydrolipoyl)lysine. Acetyl-CoA + Enzyme N6-(dihydrolipoyl)lysine <=> CoA + [Dihydrolipoyllysine-residue acetyltransferase] S-acetyldihydrolipoyllysine (R02569, EC 2.3.1.12). Catalysed by pyruvate dehydrogenase E2 component (dihydrolipoyllysine-residue acetyltransferase): I4Q40_07740.
* Alternative to steps 1-3: Pyruvate => Acetyl-CoA. Pyruvate + CoA + NAD+ <=> Acetyl-CoA + CO2 + NADH + H+ (R00209, EC 1.2.1.104). Catalysed by pyruvate dehydrogenase E1 component subunit alpha: pdhA; pyruvate dehydrogenase E1 component subunit beta: I4Q40_07745; dihydrolipoyl dehydrogenase: lpdA (I4Q40_07735); pyruvate dehydrogenase E2 component (dihydrolipoyllysine-residue acetyltransferase): I4Q40_07740. Alternatively: 2 Reduced ferredoxin + Acetyl-CoA + CO2 + 2 H+ <=> 2 Oxidized ferredoxin + Pyruvate + CoA (R01196, EC 1.2.7.1). Catalysed by pyruvate-ferredoxin/flavodoxin oxidoreductase: nifJ (I4Q40_05465). Alternatively: Pyruvate + CoA + Oxidized flavodoxin <=> Acetyl-CoA + CO2 + Reduced flavodoxin (R10866, EC 1.2.8.1). Catalysed by pyruvate-ferredoxin/flavodoxin oxidoreductase: nifJ.
4. Enzyme N6-(dihydrolipoyl)lysine <=> Enzyme N6-(lipoyl)lysine. Enzyme N6-(dihydrolipoyl)lysine + NAD+ <=> Enzyme N6-(lipoyl)lysine + NADH + H+ (R07618, EC 1.8.1.4). Catalysed by dihydrolipoyl dehydrogenase: lpdA.

[Further reactions]
* alpha-D-Glucose <=> beta-D-Glucose (R01602, EC 5.1.3.3). Catalysed by aldose 1-epimerase: I4Q40_02155, I4Q40_02315, I4Q40_02540.
* beta-D-Glucose => beta-D-Glucose 6-phosphate. ATP + beta-D-Glucose <=> ADP + beta-D-Glucose 6-phosphate (R01600, EC 2.7.1.2). Catalysed by glucokinase: I4Q40_05070.
* alpha-D-Glucose 6-phosphate <=> beta-D-Glucose 6-phosphate (R02739, EC 5.3.1.9). Catalysed by glucose-6-phosphate isomerase: I4Q40_04880.
* alpha-D-Glucose 6-phosphate <=> beta-D-Fructose 6-phosphate (R02740, EC 5.3.1.9). Catalysed by glucose-6-phosphate isomerase: I4Q40_04880.
* (S)-Lactate <=> Pyruvate. (S)-Lactate + NAD+ <=> Pyruvate + NADH + H+ (R00703, EC 1.1.1.27). Catalysed by L-lactate dehydrogenase: I4Q40_06840, I4Q40_12275.
* Ethanol <=> Acetaldehyde. Ethanol + NAD+ <=> Acetaldehyde + NADH + H+ (R00754, EC 1.1.1.1). Catalysed by S-(hydroxymethyl)glutathione dehydrogenase / alcohol dehydrogenase: I4Q40_01755; acetaldehyde dehydrogenase / alcohol dehydrogenase: adhE (I4Q40_01140).
* D-Glucose 1-phosphate <=> alpha-D-Glucose 6-phosphate (R00959, EC 5.4.2.2). Catalysed by phosphoglucomutase: I4Q40_04310.
* D-Glucose => alpha-D-Glucose 6-phosphate. Protein N(pi)-phospho-L-histidine + D-Glucose <=> Protein histidine + alpha-D-Glucose 6-phosphate (R02738, EC 2.7.1.199). Catalysed by maltose/glucose PTS system EIICB component: malX (I4Q40_08685).
* Salicin 6-phosphate => beta-D-Glucose 6-phosphate. Salicin 6-phosphate + H2O <=> Salicyl alcohol + beta-D-Glucose 6-phosphate (R05134, EC 3.2.1.86). Catalysed by 6-phospho-beta-glucosidase: I4Q40_04295; 6-phospho-beta-glucosidase: I4Q40_08510, I4Q40_08660, I4Q40_10390, I4Q40_10820, I4Q40_01725, I4Q40_03135, I4Q40_03185, I4Q40_04300.
* Arbutin 6-phosphate => beta-D-Glucose 6-phosphate. Arbutin 6-phosphate + H2O <=> Hydroquinone + beta-D-Glucose 6-phosphate (R05133, EC 3.2.1.86). Catalysed by 6-phospho-beta-glucosidase: I4Q40_04295; 6-phospho-beta-glucosidase: I4Q40_08510, I4Q40_08660, I4Q40_10390, I4Q40_10820, I4Q40_01725, I4Q40_03135, I4Q40_03185, I4Q40_04300.

[Modules complete in this genome]
* Glycolysis, core module involving three-carbon compounds (M00002)
* Gluconeogenesis, oxaloacetate => fructose-6P (M00003)
* Glycolysis (Embden-Meyerhof pathway), glucose => pyruvate (M00001)
* Pyruvate oxidation, pyruvate => acetyl-CoA (M00307)
